Glycerophospholipid metabolism in Alloyangia pacifica

Class: Membrane lipid metabolism. Proteins placed by automatic annotation (unreviewed entries).

Member: glycerol-3-phosphate dehydrogenase [NAD(P)(+)] (EC 1.1.1.94); glycerol-3-phosphate dehydrogenase (NAD(+)) (EC 1.1.1.8). Genes: gpsA (SAMN04488050_101523, A0A1I6PGJ3), gpsA (SAMN04488050_107128, A0A1I6U3S1)
  sn-glycerol 3-phosphate + NAD(+) = dihydroxyacetone phosphate + NADH + H(+) [RHEA:11092]
  sn-glycerol 3-phosphate + NADP(+) = dihydroxyacetone phosphate + NADPH + H(+) [RHEA:11096]
